CTP biosynthesis via de novo pathway in Friedmanniella luteola

Class: Pyrimidine metabolism. Proteins placed by automatic annotation (unreviewed entries).

Sub-pathway: UDP from UMP (UMPK route)
Step 1 of 1: UMP kinase (EC 2.7.4.22). Genes: pyrH (SAMN04488543_1183, A0A1H1PWG6)
  UMP + ATP = UDP + ADP [RHEA:24400]

Sub-pathway: CTP from UDP
Step 2 of 2: CTP synthase (glutamine hydrolyzing) (EC 6.3.4.2). Genes: pyrG (SAMN04488543_1414, A0A1H1QVK9)
  UTP + L-glutamine + ATP + H2O = CTP + L-glutamate + ADP + phosphate + 2 H(+) [RHEA:26426]
  UTP + NH4(+) + ATP = CTP + ADP + phosphate + 2 H(+) [RHEA:16597]
  L-glutamine + H2O = L-glutamate + NH4(+) [RHEA:15889]
